FAD biosynthesis in Archaeoglobus sulfaticallidus PM70-1

Class: Cofactor biosynthesis. Proteins placed by automatic annotation (unreviewed entries).

Sub-pathway: FAD from FMN
Step 1 of 1: FAD synthase (EC 2.7.7.2). Genes: ribL (Asulf_00873, N0BKZ2)
  FMN + ATP + H(+) = FAD + diphosphate [RHEA:17237]
